sotalol pharmacodynamics pathway
Chlorocebus sabaeus, Rat Genome Database Pathway Ontology annotations

The pathway of sotalol-target interaction and of the biochemical or physiological responses to drug. The drug is non-selective blocker of adrenergic receptor beta 1 and beta 2. Genetic variations can cause differences in the response of the organism to the drug.

Identifier: PW:0001829
Parent terms: is a sotalol drug pathway
Evidence codes: ISO sequence orthology

Genes annotated directly: ISO from SMPDB (59):
- TNNI3 (troponin I3, cardiac type)
- AGTR1 (angiotensin II receptor type 1)
- ADRB1 (adrenoceptor beta 1)
- CALM1 (calmodulin 1)
- ATP1B1 (ATPase Na+/K+ transporting subunit beta 1)
- SNTB1 (syntrophin beta 1)
- KCNE1 (potassium voltage-gated channel subfamily E regulatory subunit 1)
- HCN4 (hyperpolarization activated cyclic nucleotide gated potassium channel 4)
- CACNA1C (calcium voltage-gated channel subunit alpha1 C)
- ATP1B2 (ATPase Na+/K+ transporting subunit beta 2)
- KCNA5 (potassium voltage-gated channel subfamily A member 5)
- TNNT3 (troponin T3, fast skeletal type)
- TPM1 (tropomyosin 1)
- KCNJ3 (potassium inwardly rectifying channel subfamily J member 3)
- TPM2 (tropomyosin 2)
- CHRM2 (cholinergic receptor muscarinic 2)
- KCNJ5 (potassium inwardly rectifying channel subfamily J member 5)
- TNNT1 (troponin T1, slow skeletal type)
- CACNA1G (calcium voltage-gated channel subunit alpha1 G)
- KCNJ8 (potassium inwardly rectifying channel subfamily J member 8)
- TNNT2 (troponin T2, cardiac type)
- ATP2A2 (ATPase sarcoplasmic/endoplasmic reticulum Ca2+ transporting 2)
- CACNA2D2 (calcium voltage-gated channel auxiliary subunit alpha2delta 2)
- PRKACA (protein kinase cAMP-activated catalytic subunit alpha)
- FXYD2 (FXYD domain containing ion transport regulator 2)
- KCNJ2 (potassium inwardly rectifying channel subfamily J member 2)
- ATP1B3 (ATPase Na+/K+ transporting subunit beta 3)
- PLN (phospholamban)
- MYLK (myosin light chain kinase)
- ABCC8 (ATP binding cassette subfamily C member 8)
- KCNE2 (potassium voltage-gated channel subfamily E regulatory subunit 2)
- RYR2 (ryanodine receptor 2)
- ATP1B4 (ATPase Na+/K+ transporting family member beta 4)
- SNTA1 (syntrophin alpha 1)
- ATP1A2 (ATPase Na+/K+ transporting subunit alpha 2)
- ATP1A3 (ATPase Na+/K+ transporting subunit alpha 3)
- CACNB1 (calcium voltage-gated channel auxiliary subunit beta 1)
- KCND3 (potassium voltage-gated channel subfamily D member 3)
- SCN5A (sodium voltage-gated channel alpha subunit 5)
- TNNC1 (troponin C1, slow skeletal and cardiac type)
- KCNJ11 (potassium inwardly rectifying channel subfamily J member 11)
- KCNQ1 (potassium voltage-gated channel subfamily Q member 1)
- ABCC9 (ATP binding cassette subfamily C member 9)
- PLCB1 (phospholipase C beta 1)
- ATP1A4 (ATPase Na+/K+ transporting subunit alpha 4)
- TNNI1 (troponin I1, slow skeletal type)
- SNTB2 (syntrophin beta 2)
- DLG1 (discs large MAGUK scaffold protein 1)
- KCNJ4 (potassium inwardly rectifying channel subfamily J member 4)
- KCNIP2 (potassium voltage-gated channel interacting protein 2)
- KCNH2 (potassium voltage-gated channel subfamily H member 2)
- PRKAR1A (protein kinase cAMP-dependent type I regulatory subunit alpha)
- KCNK1 (potassium two pore domain channel subfamily K member 1)
- TNNC2 (troponin C2, fast skeletal type)
- SLC8A1 (solute carrier family 8 member A1)
- ITPR1 (inositol 1,4,5-trisphosphate receptor type 1)
- ATP1A1 (ATPase Na+/K+ transporting subunit alpha 1)
- CACNA1H (calcium voltage-gated channel subunit alpha1 H)
- TNNI2 (troponin I2, fast skeletal type)
